AGORA2 Pediococcus acidilactici ERR2221333: genome-scale metabolic model of Pediococcus acidilactici ERR2221333 (version 2.01)
AGORA2 reconstructs the metabolism of human-associated microbes: drafts from KBase/ModelSEED refined with the DEMETER pipeline (Heinken et al. 2023, PMID 36658342).

The model has 885 reactions, 834 metabolites and 558 genes. Metabolites by compartment: cytoplasm 736, extracellular 98.
Reactions are grouped by the subsystem they have in other AGORA2 strains.

Subsystems (reactions, genes):
- Exchange/demand reaction: 109, 111
- Glycerophospholipid metabolism: 106, 15
- Transport, extracellular: 105, 97
- Fatty acid synthesis: 91, 6
- Cell wall biosynthesis: 65, 27
- Nucleotide interconversion: 52, 30
- Glycolysis/gluconeogenesis: 29, 34
- Pyrimidine synthesis: 23, 16
- Pentose phosphate pathway: 23, 28
- Folate metabolism: 19, 10
- Peptide metabolism: 18, 4
- Pyruvate metabolism: 15, 22
- Aminosugar metabolism: 12, 18
- Ubiquinone and other terpenoid-quinone biosynthesis: 12, 0
- Purine synthesis: 11, 13
- Purine catabolism: 10, 11
- Vitamin B2 metabolism: 9, 8
- Citric acid cycle: 9, 6
- Fructose and mannose metabolism: 9, 12
- NAD metabolism: 9, 6
- Arginine and proline metabolism: 8, 8
- Fatty acid oxidation: 8, 5
- Valine, leucine, and isoleucine metabolism: 8, 2
- CoA synthesis: 8, 6
- Galactose metabolism: 8, 11
- Alanine and aspartate metabolism: 7, 7
- Thiamine metabolism: 7, 9
- Pentose and glucuronate interconversions: 6, 10
- Vitamin B12 metabolism: 6, 1
- Starch and sucrose metabolism: 6, 4
- Pyrimidine catabolism: 6, 4
- Butanoate metabolism: 5, 7
- Methionine and cysteine metabolism: 5, 4
- Terpenoid backbone biosynthesis: 5, 2
- Squalene and cholesterol synthesis: 5, 5
- Nucleotide salvage pathway: 4, 4
- Cholesterol metabolism: 4, 2
- Glycine, serine, alanine, and threonine metabolism: 4, 3
- Urea cycle: 3, 3
- Inositol phosphate metabolism: 3, 1
- Glyoxylate and dicarboxylate metabolism: 3, 2
- Benzoate degradation: 2, 4
- Glutathione metabolism: 2, 4
- Vitamin B6 metabolism: 2, 1
- Nucleotide sugar metabolism: 2, 3
- Glutamate metabolism: 2, 2
- Propanoate metabolism: 2, 3
- ROS detoxification: 2, 4
- Tryptophan metabolism: 1, 1
- Respiration: 1, 5
- Biotin metabolism: 1, 4
- tRNA Charging: 1, 1
- Tetrahydrobiopterin metabolism: 1, 1
- Miscellaneous: 1, 1
- Biosynthesis of siderophore group nonribosomal peptides: 1, 1
- Lysine metabolism: 1, 0
- Oxidative phosphorylation: 1, 1
- Lipoate metabolism: 1, 1
- Lipopolysaccharide biosynthesis: 1, 1
- Others: 1, 1
- Sulfur metabolism: 1, 3
- Tyrosine metabolism: 1, 2
- Unassigned: 1, 3
- Reactions with no subsystem: 1, 0